EMBL GEMs Flavobacterium enshiense DK69: Glutamate metabolism
Organism: Flavobacterium enshiense DK69
5 reactions and 7 genes.
The model file names no subsystems; reactions are grouped by the subsystem or pathway that their identifiers have in BiGG, VMH, KEGG or MetaCyc, so a group may be only a fragment of its pathway.

reaction | equation | compartment | EC | gene rule | PMID
Glutaminase | L-Glutamine + H2O -> L-Glutamate + Ammonium | periplasm | 6.3.5.5 | WP_023572365.1 or WP_035630832.1 | -
Glutamine synthetase | ATP + L-Glutamate + Ammonium -> ADP + L-Glutamine + H+ + Phosphate | cytosol | 6.3.1.2 | WP_023573961.1 | -
Glutaminase | L-Glutamine + H2O -> L-Glutamate + Ammonium | cytosol | 6.3.5.5 | WP_023572365.1 or WP_035629859.1 | -
Glutamate dehydrogenase  NAD | L-Glutamate + H2O + NAD+ -> 2-Oxoglutarate + H+ + NADH + Ammonium | cytosol | 1.4.1.4 | WP_023572249.1 or WP_023572750.1 | -
Glutamate dehydrogenase (NADP) | L-Glutamate + H2O + NADP+ <-> 2-Oxoglutarate + H+ + NADPH + Ammonium | cytosol | 1.4.1.4 | WP_023572750.1 or WP_023574481.1 | -

Genes: WP_023573961.1, WP_023572249.1, WP_023572750.1, WP_023574481.1, WP_023572365.1, WP_035629859.1, WP_035630832.1